Protein homeostasis > ubiquitin-proteasome system > ubiquitin-fold protein conjugation > UFM conjugation > UFM-conjugation E2 protein
Medicago truncatula, MapMan bin assignment (PLAZA 5.0)

Identifier: 19.2.2.6.3
Parent bin: Protein homeostasis > ubiquitin-proteasome system > ubiquitin-fold protein conjugation > UFM conjugation

Genes assigned to this bin (1):
- Medtr3g111110
